L-kynurenine degradation in Sagittula stellata E-37

Class: Amino-acid degradation. Proteins placed by automatic annotation (unreviewed entries).

Sub-pathway: L-alanine and anthranilate from L-kynurenine
Step 1 of 1: kynureninase (EC 3.7.1.3). Genes: SSE37_00165 (A3K779)
  L-kynurenine + H2O = anthranilate + L-alanine + H(+) [RHEA:16813]
  3-hydroxy-L-kynurenine + H2O = 3-hydroxyanthranilate + L-alanine + H(+) [RHEA:25143]
